Organism: Rattus norvegicus (translated from human by orthology)

Regulation collected from pathway and interaction resources:
- Prkaca acts on [this gene product] [HPRD, HPRD-phos, PhosphoPoint, PhosphoSite, iPTMnet, phosphoELM; PMID 8521865]
- Signalling regulators without a cited paper, each acts on [this gene product]: Prkx [HPRD, phosphoELM]
- Cdx2 induces transcription of [this gene product] [ARACNe-GTEx, DoRothEA-A, ExTRI, GEREDB, NTNU.Curated, PAZAR, TFactS, TFe, DoRothEA confidence A; PMID 10889158, 11283019, 11408257, 12060663, 16480684, 16574312, 17466947, 18005670, 20133952, 9679043]
- Cux1 represses transcription of [this gene product] [ExTRI, NTNU.Curated, Pavlidis2021; PMID 12101240, 20945532]
- Gata4 (Transcription factor GATA-4) induces transcription of [this gene product] [ExTRI, NTNU.Curated, TFactS, TRRUST, DoRothEA confidence D; PMID 12060663, 22539995]
- A0A8I6AJT7 induces transcription of [this gene product] [TRRUST; PMID 22539995]
- Hnf1b (Hepatocyte nuclear factor 1-beta) induces transcription of [this gene product] [ExTRI, NTNU.Curated; PMID 8006012]
- Onecut1 induces transcription of [this gene product] [ExTRI, NTNU.Curated; PMID 8887657]
- Pbx1 induces transcription of [this gene product] [ExTRI, NTNU.Curated; PMID 16574312]
- Pdx1 (Pancreas/duodenum homeobox protein 1) represses transcription of [this gene product] [ExTRI, GEREDB, NTNU.Curated; PMID 9679043]

Target: Si
Identifier: F1M792